Peptidoglycan biosynthesis in Terribacillus aidingensis

Class: Cell wall biogenesis. Proteins placed by automatic annotation (unreviewed entries).

Member: D-alanine--D-alanine ligase (EC 6.3.2.4). Genes: ddl (SAMN05421503_3045, A0A285P6T7)
  2 D-alanine + ATP = D-alanyl-D-alanine + ADP + phosphate + H(+) [RHEA:11224]
Member: UDP-N-acetylmuramate dehydrogenase (EC 1.3.1.98). Genes: murB (SAMN05421503_0986, A0A285N7X7)
  UDP-N-acetyl-alpha-D-muramate + NADP(+) = UDP-N-acetyl-3-O-(1-carboxyvinyl)-alpha-D-glucosamine + NADPH + H(+) [RHEA:12248]
Member: glutamate racemase (EC 5.1.1.3). Genes: murI (SAMN05421503_2082, A0A285NQ24)
  L-glutamate = D-glutamate [RHEA:12813]
Member: UDP-N-acetylmuramoyl-L-alanine--D-glutamate ligase (EC 6.3.2.9). Genes: murD (SAMN05421503_1197, A0A285NK98)
  UDP-N-acetyl-alpha-D-muramoyl-L-alanine + D-glutamate + ATP = UDP-N-acetyl-alpha-D-muramoyl-L-alanyl-D-glutamate + ADP + phosphate + H(+) [RHEA:16429]
Member: UDP-N-acetylglucosamine 1-carboxyvinyltransferase (EC 2.5.1.7). Genes: murA (SAMN05421503_0676, A0A285N4Z5), murA (SAMN05421503_0648, A0A285N538), murA (SAMN05421503_2501, A0A285NYQ1)
  phosphoenolpyruvate + UDP-N-acetyl-alpha-D-glucosamine = UDP-N-acetyl-3-O-(1-carboxyvinyl)-alpha-D-glucosamine + phosphate [RHEA:18681]
Member: UDP-N-acetylmuramate--L-alanine ligase (EC 6.3.2.8). Genes: murC (SAMN05421503_3479, A0A285P8Q6)
  UDP-N-acetyl-alpha-D-muramate + L-alanine + ATP = UDP-N-acetyl-alpha-D-muramoyl-L-alanine + ADP + phosphate + H(+) [RHEA:23372]
Member: UDP-N-acetylmuramoyl-L-alanyl-D-glutamate--2,6-diaminopimelate ligase (EC 6.3.2.13). Genes: murE (SAMN05421503_1194, A0A285NK70)
  UDP-N-acetyl-alpha-D-muramoyl-L-alanyl-D-glutamate + meso-2,6-diaminopimelate + ATP = UDP-N-acetyl-alpha-D-muramoyl-L-alanyl-gamma-D-glutamyl-meso-2,6-diaminopimelate + ADP + phosphate + H(+) [RHEA:23676]
Member: UDP-N-acetylmuramoyl-tripeptide--D-alanyl-D-alanine ligase (EC 6.3.2.10). Genes: murF (SAMN05421503_1195, A0A285NIS8)
  D-alanyl-D-alanine + UDP-N-acetyl-alpha-D-muramoyl-L-alanyl-gamma-D-glutamyl-meso-2,6-diaminopimelate + ATP = UDP-N-acetyl-alpha-D-muramoyl-L-alanyl-gamma-D-glutamyl-meso-2,6-diaminopimeloyl-D-alanyl-D-alanine + ADP + phosphate + H(+) [RHEA:28374]
Member: phospho-N-acetylmuramoyl-pentapeptide-transferase (EC 2.7.8.13). Genes: mraY (SAMN05421503_1196, A0A285NNZ6)
  UDP-N-acetyl-alpha-D-muramoyl-L-alanyl-gamma-D-glutamyl-meso-2,6-diaminopimeloyl-D-alanyl-D-alanine + di-trans,octa-cis-undecaprenyl phosphate = di-trans,octa-cis-undecaprenyl diphospho-N-acetyl-alpha-D-muramoyl-L-alanyl-D-glutamyl-meso-2,6-diaminopimeloyl-D-alanyl-D-alanine + UMP [RHEA:28386]
Member: undecaprenyldiphospho-muramoylpentapeptide beta-N-acetylglucosaminyltransferase (EC 2.4.1.227). Genes: murG (SAMN05421503_2419, A0A285NZ48)
  di-trans,octa-cis-undecaprenyl diphospho-N-acetyl-alpha-D-muramoyl-L-alanyl-D-glutamyl-meso-2,6-diaminopimeloyl-D-alanyl-D-alanine + UDP-N-acetyl-alpha-D-glucosamine = di-trans,octa-cis-undecaprenyl diphospho-[N-acetyl-alpha-D-glucosaminyl-(1->4)]-N-acetyl-alpha-D-muramoyl-L-alanyl-D-glutamyl-meso-2,6-diaminopimeloyl-D-alanyl-D-alanine + UDP + H(+) [RHEA:31227]
Other members. Genes: SAMN05421503_0085 (A0A285MYS6), SAMN05421503_0031 (A0A285MZT9), SAMN05421503_1193 (A0A285NIS0), SAMN05421503_1192 (A0A285NK88), SAMN05421503_1761 (A0A285NLZ0), SAMN05421503_1886 (A0A285NMY9), SAMN05421503_1782 (A0A285NS86), SAMN05421503_2762 (A0A285P306)
